One subsystem of EMBL GEMs Caenispirillum salinarum AK4, a genome-scale metabolic model of Caenispirillum salinarum AK4: 31 reactions and 22 genes.
The model file names no subsystems; reactions are grouped by the subsystem or pathway that their identifiers have in BiGG, VMH, KEGG or MetaCyc, so a group may be only a fragment of its pathway.

reaction | equation | compartment | EC | gene rule | PMID
3-deoxy -D-manno-octulosonic -acid 8-phosphate synthase | D-Arabinose 5-phosphate + H2O + Phosphoenolpyruvate => 3-Deoxy-D-manno-octulosonate 8-phosphate + Phosphate | cytosol | 2.5.1.55 | WP_009541614.1 | -
3-deoxy-manno-octulosonate-8-phosphatase | H2O + 3-Deoxy-D-manno-octulosonate 8-phosphate => 3-Deoxy-D-manno-2-octulosonate + Phosphate | cytosol | 3.1.3.45 | - | -
3-deoxy-manno-octulosonate cytidylyltransferase | CTP + 3-Deoxy-D-manno-2-octulosonate => CMP-3-deoxy-D-manno-octulosonate + Diphosphate | cytosol | 2.7.7.38 | WP_009540438.1 | -
3-deoxy-D-manno-octulosonic acid transferase | CMP-3-deoxy-D-manno-octulosonate + 2,3,2'3'-Tetrakis(beta-hydroxymyristoyl)-D-glucosaminyl-1,6-beta-D-glucosamine 1,4'-bisphosphate => CMP + H+ + KDO-lipid IV(A) | cytosol | 2.4.99.12 | WP_009538986.1 | -
3-deoxy-D-manno-octulosonic acid transferase | CMP-3-deoxy-D-manno-octulosonate + KDO-lipid IV(A) => CMP + H+ + KDO(2)-lipid IV(A) | cytosol | 2.4.99.13 | WP_009538986.1 | -
Endotoxin Synthesis (lauroyl transferase) | Dodecanoyl-ACP (n-C12:0ACP) + KDO(2)-lipid IV(A) => Acyl carrier protein + KDO(2)-lipid IV(A) with laurate | cytosol | 2.3.1.241 | WP_009538984.1 | -
UDP-N-acetylglucosamine acyltransferase | (R)-3-Hydroxytetradecanoyl-[acyl-carrier protein] + UDP-N-acetyl-D-glucosamine <=> Acyl carrier protein + UDP-3-O-(3-hydroxytetradecanoyl)-N-acetylglucosamine | cytosol | 2.3.1.129 | WP_009540259.1 or WP_009542943.1 or (WP_009540259.1 and WP_009540671.1) | -
UDP-3-O-acetylglucosamine deacetylase | H2O + UDP-3-O-(3-hydroxytetradecanoyl)-N-acetylglucosamine => Acetate + UDP-3-O-(3-hydroxytetradecanoyl)-D-glucosamine | cytosol | 3.5.1.108 | WP_009540740.1 | -
UDP-3-O-(3-hydroxymyristoyl)glucosamine acyltransferase | (R)-3-Hydroxytetradecanoyl-[acyl-carrier protein] + UDP-3-O-(3-hydroxytetradecanoyl)-D-glucosamine => Acyl carrier protein + H+ + UDP-2,3-bis(3-hydroxytetradecanoyl)glucosamine | cytosol | 2.3.1.191 | WP_009540261.1 | -
Lipid A disaccaride synthase | 2,3-Bis(3-hydroxytetradecanoyl)-beta-D-glucosaminyl 1-phosphate + UDP-2,3-bis(3-hydroxytetradecanoyl)glucosamine => H+ + Lipid A Disaccharide + UDP | cytosol | 2.4.1.182 | WP_009540257.1 | -
Tetraacyldisaccharide 4'kinase | ATP + Lipid A Disaccharide => ADP + H+ + 2,3,2'3'-Tetrakis(beta-hydroxymyristoyl)-D-glucosaminyl-1,6-beta-D-glucosamine 1,4'-bisphosphate | cytosol | 2.7.1.130 | WP_009538985.1 | -
UDP-sugar hydrolase | H2O + UDP-2,3-bis(3-hydroxytetradecanoyl)glucosamine => 2 H+ + 2,3-Bis(3-hydroxytetradecanoyl)-beta-D-glucosaminyl 1-phosphate + UMP | cytosol | 3.6.1.54 | WP_009538989.1 | -
Endotoxin Synthesis (myristoyl transferase) | KDO(2)-lipid IV(A) with laurate + Myristoyl-ACP (n-C14:0ACP) => Acyl carrier protein + KDO(2)-lipid (A) | cytosol | 2.3.1.243 | - | -
Heptosyltransferase I (LPS core synthesis) | ADP-L-glycero-D-manno-heptose + KDO(2)-lipid (A) => ADP + H+ + Heptosyl-kdo2-lipidA | cytosol | 2.4 | WP_009542299.1 | -
Heptosyltransferase II (LPS core synthesis) | ADP-L-glycero-D-manno-heptose + Heptosyl-kdo2-lipidA => ADP + H+ + Heptosyl-heptosyl-kdo2-lipidA | cytosol | 2 | WP_009539156.1 | -
Glucosyltransferase (LPS core synthesis) (glucosyl-(1->4Hep1)-heptosyl-(1->3)-heptosyl-(1->5)-kdo2-lipidA) | Heptosyl-heptosyl-kdo2-lipidA + UDPglucose => H+ + UDP + Glucosyl-heptosyl-heptosyl-kdo2-lipidA | cytosol | - | - | -
Heptosyltransferase (LPS core synthesis) (heptosyl-(1->3Hep2)-glucosyl-(1->4Hep1)-heptosyl-(1->3)-heptosyl-(1->5)-kdo2-lipidA) | ADP-L-glycero-D-manno-heptose + Glucosyl-heptosyl-heptosyl-kdo2-lipidA => ADP + H+ + Heptosyl-glucosyl-heptosyl-heptosyl-kdo2-lipidA | cytosol | - | - | -
Geobacter metallireucens modelified lipid A transport via ABC system (periplasm) | ATP [cytosol] + H2O [cytosol] + Heptosyl-glucosyl-heptosyl-heptosyl-kdo2-lipidA [cytosol] => ADP [cytosol] + H+ [cytosol] + Phosphate [cytosol] + Heptosyl-glucosyl-heptosyl-heptosyl-kdo2-lipidA [periplasm] | several | - | WP_009542022.1 | -
4-amino-4-deoxy-L-arabinotransferase (LPS lipid A modification, periplasmic face of membrane)) | Undecaprenyl phosphate-4-amino-4-deoxy-L-arabinose + Heptosyl-glucosyl-heptosyl-heptosyl-kdo2-lipidA => Undecaprenyl phosphate + 4-Amino-4-deoxy-L-arabinose modified core oligosaccharide lipid A (G. metallireducens, variant 1) | periplasm | - | - | -
G. metallireducens core lipid A transport via ABC system (periplasm to extracellular) | ATP [cytosol] + H2O [cytosol] + 4-Amino-4-deoxy-L-arabinose modified core oligosaccharide lipid A (G. metallireducens, variant 1) [periplasm] => ADP [cytosol] + H+ [cytosol] + Phosphate [cytosol] + 4-Amino-4-deoxy-L-arabinose modified core oligosaccharide lipid A (G. metallireducens, variant 1) [extracellular space] | several | - | - | -
Undecaprenyl phosphate transport (cytoplasm to periplasm) | Undecaprenyl phosphate [periplasm] => Undecaprenyl phosphate [cytosol] | several | - | - | -
Lipid A transport via ABC system (periplasm) | ATP [cytosol] + H2O [cytosol] + KDO(2)-lipid (A) [cytosol] => ADP [cytosol] + H+ [cytosol] + Phosphate [cytosol] + KDO(2)-lipid (A) [periplasm] | several | - | WP_009539821.1 or WP_009542022.1 | -
Lipid A transport via vector (periplasm to extracellular) | KDO(2)-lipid (A) [periplasm] => KDO(2)-lipid (A) [extracellular space] | several | - | - | -
Sedoheptulose 7-phosphate isomerase | Sedoheptulose 7-phosphate => D-Glycero-D-manno-heptose 7-phosphate | cytosol | 5.3.1.28 | WP_009542281.1 | -
D-glycero-D-manno-heptose 7-phosphate kinase | ATP + D-Glycero-D-manno-heptose 7-phosphate => ADP + D-Glycero-D-manno-heptose 1,7-bisphosphate + H+ | cytosol | - | WP_009542493.1 | -
D-glycero-D-manno-heptose 1,7-bisphosphate phosphatase | D-Glycero-D-manno-heptose 1,7-bisphosphate + H2O => D-Glycero-D-manno-heptose 1-phosphate + Phosphate | cytosol | - | WP_009539669.1 | -
D-glycero-D-manno-hepose 1-phosphate adenyltransferase | ATP + D-Glycero-D-manno-heptose 1-phosphate + H+ => ADP-D-glycero-D-manno-heptose + Diphosphate | cytosol | 2.7.7.70 | WP_009542493.1 | -
ADP-D-glycero-D-manno-heptose epimerase | ADP-D-glycero-D-manno-heptose => ADP-L-glycero-D-manno-heptose | cytosol | 5.1.3.20 | WP_009542416.1 | -
UDP-glucuronate C-4'' decarboxylase | NAD+ + UDP-D-glucuronate => CO2 + NADH + UDP-4-keto-pyranose | cytosol | 1.1.1.305 | - | -
UDP-4''-ketopentose:UDP-4-amino-4-deoxy-L-arabinose aminotransferase | L-Glutamate + UDP-4-keto-pyranose <=> 2-Oxoglutarate + Uridine 5''-diphospho-{beta}-4-deoxy-4-amino-L-arabinose | cytosol | 2.6.1.87 | WP_009542712.1 or WP_052000267.1 | -
Transport (cytoplasm to periplasm) | Undecaprenyl phosphate-4-amino-4-deoxy-L-arabinose [cytosol] => Undecaprenyl phosphate-4-amino-4-deoxy-L-arabinose [periplasm] | several | - | - | -

Subsystem: Lipopolysaccharide Biosynthesis / Recycling